# Lactobacillus gasseri SYP-B4209

Carbohydrate-active enzymes of this genome, by CAZy family (locus or protein name [GenBank protein]).
Taxonomy ID: 1596
Lineage: cellular organisms; Bacteria; Bacillati; Bacillota; Bacilli; Lactobacillales; Lactobacillaceae; Lactobacillus
Glycoside Hydrolases (GH) in 39 proteins; GlycosylTransferases (GT) in 24 proteins; Polysaccharide Lyases (PL) in 2 proteins; Carbohydrate Esterases (CE) in 2 proteins; Carbohydrate-Binding Modules (CBM) in 2 proteins

GH1 (9): VA644_00975 [WRS89249.1]; VA644_01030 [WRS89260.1]; VA644_01000 [WRS89254.1]; VA644_08630 [WRS88837.1]; VA644_08085 (LacG) [WRS88743.1]; VA644_09060 [WRS88923.1]; VA644_01770 (LacG) [WRS89400.1]; VA644_05665 [WRS88275.1]; VA644_08055 [WRS88737.1]
GH2 (1): VA644_05120 (UidA) [WRS88176.1]
GH3 (2): VA644_09595 [WRS89016.1]; VA644_01800 (BglX) [WRS89406.1]
GH8 (1): VA644_00430 [WRS89142.1]
GH13 (5): VA644_09725 (GtfA) [WRS89039.1]; VA644_01120 [WRS89277.1]; VA644_07805 (TreC) [WRS88689.1]; VA644_07880 [WRS88703.1]; VA644_01160 [WRS89284.1]
GH25 (4): VA644_07130 [WRS88561.1]; VA644_06755 [WRS88488.1]; VA644_00840 [WRS89223.1]; VA644_07525 [WRS88633.1]
GH31 (3): VA644_08935 [WRS88898.1]; VA644_07870 [WRS88701.1]; VA644_00585 [WRS89172.1]
GH32 (1): VA644_09200 [WRS88948.1]
GH36 (1): VA644_01325 [WRS89315.1]
GH42 (3): VA644_08040 (fragment) [WRS88734.1]; VA644_07905 [WRS88708.1]; VA644_08045 (fragment) [WRS88735.1]
GH65 (1): VA644_01130 [WRS89956.1]
GH73 (2): VA644_00835 [WRS89222.1]; VA644_02830 [WRS89543.1]
GH78 (1): VA644_05705 [WRS88282.1]
GH88 (1): VA644_07635 [WRS88655.1]
GH140 (1): VA644_05725 [WRS88286.1]
GH170 (1): VA644_09030 [WRS88917.1]
GHnc (1): VA644_06805 [WRS88498.1]
GT2 (4): VA644_00425 [WRS89141.1]; VA644_00510 [WRS89157.1]; VA644_02770 [WRS89532.1]; VA644_00895 [WRS89234.1]
GT4 (4): VA644_02765 [WRS89531.1]; VA644_02455 [WRS89501.1]; VA644_02910 (GtfA) [WRS89558.1]; VA644_02460 [WRS89502.1]
GT8 (7): VA644_02915 (GtfB) [WRS89559.1]; VA644_00310 [WRS89122.1]; VA644_02940 [WRS89564.1]; VA644_00315 [WRS89123.1]; VA644_00320 [WRS89124.1]; VA644_02945 [WRS89565.1]; VA644_02935 [WRS89563.1]
GT26 (1): VA644_02760 [WRS89530.1]
GT28 (1): VA644_04330 (MurG) [WRS89825.1]
GT32 (1): VA644_02810 [WRS89540.1]
GT51 (3): VA644_05420 [WRS88228.1]; VA644_02235 [WRS89489.1]; VA644_03095 [WRS89591.1]
GT113 (1): VA644_02960 [WRS89566.1]
GT119 (2): VA644_04195 [WRS89798.1]; VA644_04450 [WRS89849.1]
PL4 (1): VA644_08015 [WRS88729.1]
PL12 (1): VA644_07605 [WRS88649.1]
CE7 (1): VA644_08025 [WRS88731.1]
CE9 (1): VA644_00600 (NagA) [WRS89175.1]
CBM34+GH13 (1): VA644_01125 [WRS89278.1]
CBM50 (1): VA644_04710 [WRS89898.1]